A pathway in Pan troglodytes.

Interactions (the order is not curated; it follows the arrows of the diagram):
1. Na⁺ leads to Na⁺ (inhibited by SCN8A)
2. Na⁺ leads to Na⁺ (catalysed by SCN1A [sarcoplasmic reticulum])
3. Na⁺ stimulates Kv1.2
4. (SCN3B, SCN2B, SCN1B, SCN4B) binds SCN1A [sarcoplasmic reticulum]
5. SCN1A [sarcoplasmic reticulum] is converted to SCN1A [sarcoplasmic reticulum] (catalysed by AKT1 [sarcoplasmic reticulum])
6. SCN1B [sarcoplasmic reticulum] inhibits SCN3A [sarcoplasmic reticulum] (In absence of SCN1B, expression of SCN3A is found in interneurons in the hippocampus and dentate gyrus in mice while not present in wild type; PMID 15102918)
7. SCN1B [sarcoplasmic reticulum] stimulates SCN1A [sarcoplasmic reticulum] (PMID 15102918)
8. SCN4B [sarcoplasmic reticulum] stimulates SCN1A [sarcoplasmic reticulum]
9. SNTA1 [sarcoplasmic reticulum] leads to SCN1A [sarcoplasmic reticulum] (PMID 9412493)
10. GABA [vesicle] leads to GABA (catalysed by Syntaxin [vesicle])
11. depolarization action potential -- PRKCA
12. STXBP1 is converted to STXBP1 (catalysed by PRKCA; PMID 17442248)
13. STXBP1 stimulates Syntaxin [vesicle]
14. PIK3CA stimulates PRR5L:MLST8:PRR5:MAPKAP1:RICTOR:MTOR complex (PMID 30425336)
15. PRR5L:MLST8:PRR5:MAPKAP1:RICTOR:MTOR complex stimulates AKT1 [sarcoplasmic reticulum] (PMID 30425336)
16. FGF13 binds SCN1A [sarcoplasmic reticulum] (PMID 21566136)
17. Ca²⁺ stimulates CALM1 (CALM3) (PMID 21726526)
18. PCDH19 needs Ca²⁺
19. CALM1 (CALM3) stimulates CAMK2A (PMID 21726526)
20. CAMK2A inhibits SCN1A [sarcoplasmic reticulum] (PMID 21726526)
21. TNF stimulates SCN1A [sarcoplasmic reticulum] (PMID 26112872)
22. TNF stimulates NFKB1 (PMID 26112872, 15077147)
23. TNF stimulates MAPK11 (PMID 26112872)
24. NFKB1 stimulates SCN1A [sarcoplasmic reticulum] (PMID 26112872)
25. MAPK11 stimulates SCN1A [sarcoplasmic reticulum] (PMID 26112872)
26. CHD2 [nucleus] leads to SCN1A [nucleus]
27. SCN1A [nucleus] -> SCN1A [sarcoplasmic reticulum] (transcription/translation) (stimulated by TNF; PMID 31904125, 26112872)
28. K⁺ leads to K⁺ (catalysed by Kv1.2)
29. K⁺ leads to K⁺
30. K⁺ leads to K⁺ (catalysed by HCN1)

Genes and proteins (29): PRR5L, PRKCA, SNTA1, MLST8, SCN8A, SCN2A, PRR5, Kv1.2, SCN1A, FGF13, MAPKAP1, STXBP1, SCN3B, NFKB1, HCN1, CHD2, CAMK2A, PCDH19, RICTOR, SCN3A, PIK3CA, SCN2B, MTOR, TNF, AKT1, CALM3, MAPK11, SCN1B, SCN4B

Metabolites: K⁺ (CHEBI:29103), Ca²⁺ (CHEBI:29108), GABA (CHEBI:16865), Syntaxin (Wikidata Q390407), Na⁺ (ChEBI 29101)

This is the pathway: Dravet syndrome
Pan troglodytes pathway, WikiPathways WP5200
This pathway was inferred from Homo sapiens pathway WP5200.gpml (WP5200_r140209) with a 96.0% conversion rate.
Classified as: disease pathway; GABAergic interneuron; pyramidal neuron; neuron; Dravet syndrome

Dravet syndrome is a rare form of epilepsy. Between 70% and 80% of patients carry sodium channel α1 subunit gene (SCN1A) loss of function mutations. Truncating mutations (early stop codon) account for about 40% and have a significant correlation with an earlier age of seizures onset. The mutations lead to haploinsufficiency of the voltage-gated sodium channel α subunit NaV1.1 in the of GABAergic inhibitory interneurons in the brain. 
Mutations in other genes like KCNA1, CHD2, PCDH19 and STXBP1 can also lead to Dravet syndrome.

Diagram labels: Voltage-gated sodium channels, alpha subunits; Nav1.1 voltage-gated sodium channel; Exocytosis of neurotransmitters (GABA) in synaptic cleft; mTORC2; α subunit binds only two different β subunits, either a β1 or β3 and a β2 or β4.; repolarization after action potential; cell-cell adhesion and recognition; influences gene expression by chromatin modelling; Nucleus; GABAergic inhibitory interneuron; Excitatory pyramidal neuron
Notes on components:
- SNTA1: Guides the positioning of Nav1.1 on the membrane
References:
- Bouza AA et al. (2018) Voltage-Gated Sodium Channel β Subunits and Their Related Diseases. Handb Exp Pharmacol. PMID 28965169
- Wada T et al. (2004) Mitogen-activated protein kinases in apoptosis regulation. Oncogene. PMID 15077147
- Chen W et al. (2015) Tumor necrosis factor-α enhances voltage-gated Na⁺ currents in primary culture of mouse cortical neurons. J Neuroinflammation. PMID 26112872
- Mei D et al. (2019) Dravet syndrome as part of the clinical and genetic spectrum of sodium channel epilepsies and encephalopathies. Epilepsia. PMID 31904125
- Wang C et al. (2011) Identification of novel interaction sites that determine specificity between fibroblast growth factor homologous factors and voltage-gated sodium channels. J Biol Chem. PMID 21566136
- Gee SH et al. (1998) Interaction of muscle and brain sodium channels with multiple members of the syntrophin family of dystrophin-associated proteins. J Neurosci. PMID 9412493
- Gaudioso C et al. (2011) Calmodulin and calcium differentially regulate the neuronal Nav1.1 voltage-dependent sodium channel. Biochem Biophys Res Commun. PMID 21726526
- Wierda KD et al. (2007) Interdependence of PKC-dependent and PKC-independent pathways for presynaptic plasticity. Neuron. PMID 17442248
- Mossmann D et al. (2018) mTOR signalling and cellular metabolism are mutual determinants in cancer. Nat Rev Cancer. PMID 30425336
- Chen C et al. (2004) Mice lacking sodium channel beta1 subunits display defects in neuronal excitability, sodium channel expression, and nodal architecture. J Neurosci. PMID 15102918